Glycine cleavage in Chelatococcus CO-6

Genome GCF_001271345.1 (Alphaproteobacteria); 5 of 5 orthologous groups present.

- GcvP1, Glycine cleavage system protein P (pyridoxal-binding), N-terminal domain (COG0403; EC 1.4.4.2): AL346_RS13040 (WP_019401100.1, 446 aa)
- GcvP2, Glycine cleavage system protein P (pyridoxal-binding), C-terminal domain (COG1003; EC 1.4.4.2): AL346_RS13030 (WP_019403686.1, 522 aa)
- GcvT, Glycine cleavage system protein T (aminomethyltransferase) (COG0404; EC 2.1.2.10): AL346_RS13050 (WP_019401102.1, 378 aa)
- GcvH, Glycine cleavage system protein H (lipoate-binding) (COG0509): AL346_RS13045 (WP_019401101.1, 124 aa)
- Lpd, Dihydrolipoyl dehydrogenase (COG1249; EC 1.8.1.4): AL346_RS02130 (WP_019401663.1, 464 aa), AL346_RS08220 (WP_026015589.1, 478 aa), AL346_RS08825 (WP_019402731.1, 466 aa), AL346_RS14415 (WP_053193803.1, 453 aa), AL346_RS17910 (WP_019400293.1, 479 aa), AL346_RS22755 (WP_019404730.1, 460 aa)
